Peptidoglycan recycling in Corallococcus sicarius

Class: Cell wall biogenesis. Proteins placed by automatic annotation (unreviewed entries).

Member: anhydro-N-acetylmuramic acid kinase (EC 2.7.1.170). Genes: anmK (D7X12_41130, A0A3A8M1Y1)
  1,6-anhydro-N-acetyl-beta-muramate + ATP + H2O = N-acetyl-D-muramate 6-phosphate + ADP + H(+) [RHEA:24952]
Member: N-acetylmuramic acid 6-phosphate etherase (EC 4.2.1.126). Genes: murQ (D7X12_10060, A0A3A8NJW2)
  N-acetyl-D-muramate 6-phosphate + H2O = N-acetyl-D-glucosamine 6-phosphate + (R)-lactate [RHEA:26410]
